A KEGG organism pathway
Organism: Geomonas oryzisoli (Prokaryotes > Bacteria > Thermodesulfobacteriota > Geomonas)
The steps and any description are KEGG's general ones. This genome's genes are matched to them by orthology.
Only part of this genome's gene assignments is listed here.

## Reaction sequence 1
1) Acetyl-CoA <=> Acetyl phosphate. Acetyl-CoA + Orthophosphate <=> CoA + Acetyl phosphate (R00230, EC 2.3.1.8). Catalysed by phosphate acetyltransferase: pta (KP004_10335).
2) Acetyl phosphate <=> Acetate. ATP + Acetate <=> ADP + Acetyl phosphate (R00315, EC 2.7.2.1). Catalysed by acetate kinase: KP004_00795, KP004_10340.

## Reaction sequence 2 (genes listed for only part of it)
1) Acetyl-CoA => Pyruvate. 2 Reduced ferredoxin + Acetyl-CoA + CO2 + 2 H+ <=> 2 Oxidized ferredoxin + Pyruvate + CoA (R01196, EC 1.2.7.1, 1.2.7.11). Catalysed by 2-oxoglutarate/2-oxoacid ferredoxin oxidoreductase subunit alpha: KP004_05160, KP004_06250; 2-oxoglutarate/2-oxoacid ferredoxin oxidoreductase subunit beta: KP004_05165, KP004_06255; pyruvate-ferredoxin/flavodoxin oxidoreductase: nifJ (KP004_04360), nifJ (KP004_19435), nifJ (KP004_20615). Alternatively: Pyruvate + CoA + Oxidized flavodoxin <=> Acetyl-CoA + CO2 + Reduced flavodoxin (R10866, EC 1.2.8.1). Catalysed by pyruvate-ferredoxin/flavodoxin oxidoreductase: nifJ.
2) Pyruvate => Phosphoenolpyruvate. ATP + Pyruvate + Orthophosphate <=> AMP + Phosphoenolpyruvate + Diphosphate (R00206, EC 2.7.9.1). Catalysed by pyruvate, orthophosphate dikinase: ppdK (KP004_02500).
3) Phosphoenolpyruvate => Oxaloacetate. Orthophosphate + Oxaloacetate <=> H2O + Phosphoenolpyruvate + CO2 (R00345, EC 4.1.1.31). Catalysed by phosphoenolpyruvate carboxylase: KP004_20955.
Alternative to steps 2-3: Pyruvate => Oxaloacetate. ATP + Pyruvate + HCO3- <=> ADP + Orthophosphate + Oxaloacetate (R00344, EC 6.4.1.1). Catalysed by pyruvate carboxylase: KP004_17690.
4) Oxaloacetate => (S)-Malate. (S)-Malate + NAD+ <=> Oxaloacetate + NADH + H+ (R00342, EC 1.1.1.37). Catalysed by malate dehydrogenase: mdh (KP004_06240).
5) (S)-Malate <=> Fumarate. (S)-Malate <=> Fumarate + H2O (R01082, EC 4.2.1.2). Catalysed by fumarate hydratase, class I: KP004_01875, KP004_15845.
6) Fumarate <=> Succinate. Quinone + Succinate <=> Hydroquinone + Fumarate (R02164, EC 1.3.5.1). Catalysed by succinate dehydrogenase flavoprotein subunit: KP004_03860; succinate dehydrogenase iron-sulfur subunit: KP004_03865; succinate dehydrogenase cytochrome b subunit: KP004_03855.
7) Succinate => Succinyl-CoA. ATP + Succinate + CoA <=> ADP + Orthophosphate + Succinyl-CoA (R00405, EC 6.2.1.5). Catalysed by succinyl-CoA synthetase alpha subunit: sucD (KP004_04350), sucD (KP004_17795); succinyl-CoA synthetase beta subunit: sucC (KP004_04345), sucC (KP004_17790).
8) Succinyl-CoA => 2-Oxoglutarate. 2 Reduced ferredoxin + Succinyl-CoA + CO2 + 2 H+ <=> 2 Oxidized ferredoxin + 2-Oxoglutarate + CoA (R01197, EC 1.2.7.11, 1.2.7.3). Catalysed by 2-oxoglutarate/2-oxoacid ferredoxin oxidoreductase subunit alpha: KP004_05160, KP004_06250; 2-oxoglutarate/2-oxoacid ferredoxin oxidoreductase subunit beta: KP004_05165, KP004_06255; 2-oxoglutarate ferredoxin oxidoreductase subunit delta: KP004_05155, KP004_06245; 2-oxoglutarate ferredoxin oxidoreductase subunit gamma: KP004_05170, KP004_06260.
9) 2-Oxoglutarate => Isocitrate. Isocitrate + NADP+ <=> 2-Oxoglutarate + CO2 + NADPH + H+ (R00267, EC 1.1.1.42). Catalysed by isocitrate dehydrogenase: KP004_06235.
10) Isocitrate => cis-Aconitate. Isocitrate <=> cis-Aconitate + H2O (R01900, EC 4.2.1.3). Catalysed by aconitate hydratase 2 / 2-methylisocitrate dehydratase: acnB (KP004_13565); aconitate hydratase A / 2-methylisocitrate dehydratase: acnA (KP004_09785), KP004_10250.
11) cis-Aconitate => Citrate. Citrate <=> cis-Aconitate + H2O (R01325, EC 4.2.1.3). Catalysed by aconitate hydratase 2 / 2-methylisocitrate dehydratase: acnB; aconitate hydratase A / 2-methylisocitrate dehydratase: acnA, KP004_10250.
12) Citrate => (3S)-Citryl-CoA. Reaction R01322.
13) (3S)-Citryl-CoA => Oxaloacetate + Acetyl-CoA. Reaction R00354.

## Reaction sequence 3 (genes listed for only part of it)
1) CO2 => CO. CO + H2O + 2 Oxidized ferredoxin <=> CO2 + 2 Reduced ferredoxin + 2 H+ (R07157, EC 1.2.7.4). Catalysed by anaerobic carbon-monoxide dehydrogenase iron sulfur subunit: KP004_20865; anaerobic carbon-monoxide dehydrogenase catalytic subunit: cooS (KP004_20870).
2) From the substrate of step 1: CO2 => Formate. Formate + NADP+ <=> CO2 + NADPH + H+ (R00134, EC 1.17.1.10). Catalysed by formate dehydrogenase (NADP+) alpha subunit: KP004_02575; formate dehydrogenase (NADP+) beta subunit: KP004_02570.
3) Formate + Tetrahydrofolate => 10-Formyltetrahydrofolate. Reaction R00943.
4) 10-Formyltetrahydrofolate => 5,10-Methenyltetrahydrofolate. 5,10-Methenyltetrahydrofolate + H2O <=> 10-Formyltetrahydrofolate + H+ (R01655, EC 3.5.4.9). Catalysed by methylenetetrahydrofolate dehydrogenase (NADP+) / methenyltetrahydrofolate cyclohydrolase: KP004_06140, folD (KP004_12645).
5) 5,10-Methenyltetrahydrofolate => 5,10-Methylenetetrahydrofolate. 5,10-Methylenetetrahydrofolate + NADP+ <=> 5,10-Methenyltetrahydrofolate + NADPH (R01220, EC 1.5.1.5). Catalysed by methylenetetrahydrofolate dehydrogenase (NADP+) / methenyltetrahydrofolate cyclohydrolase: KP004_06140, folD.
6) 5,10-Methylenetetrahydrofolate => 5-Methyltetrahydrofolate. 5-Methyltetrahydrofolate + NAD+ <=> 5,10-Methylenetetrahydrofolate + NADH + H+ (R07168, EC 1.5.1.54). Catalysed by methylenetetrahydrofolate reductase (NADH): KP004_04010.
7) CO + 5-Methyltetrahydrofolate => Tetrahydrofolate + Acetyl-CoA. Reaction R02289 then R08433 or R10243.

## Further reactions
Acetyl-CoA => Malonyl-CoA. ATP + Acetyl-CoA + HCO3- <=> ADP + Orthophosphate + Malonyl-CoA (R00742, EC 6.4.1.2). Catalysed by acetyl-CoA carboxylase, biotin carboxylase subunit: accC (KP004_12320); acetyl-CoA carboxylase carboxyl transferase subunit alpha: KP004_05125; acetyl-CoA carboxylase carboxyl transferase subunit beta: accD (KP004_03780); acetyl-CoA carboxylase biotin carboxyl carrier protein: accB (KP004_12325).
(S)-Methylmalonyl-CoA => (R)-Methylmalonyl-CoA. (R)-Methylmalonyl-CoA <=> (S)-Methylmalonyl-CoA (R02765, EC 5.1.99.1). Catalysed by methylmalonyl-CoA/ethylmalonyl-CoA epimerase: mce (KP004_02060).
(R)-Methylmalonyl-CoA <=> Succinyl-CoA (R00833, EC 5.4.99.2). Catalysed by methylmalonyl-CoA mutase, N-terminal domain: KP004_02065; methylmalonyl-CoA mutase, C-terminal domain: KP004_07375.
Acetoacetyl-CoA => Acetyl-CoA. 2 Acetyl-CoA <=> CoA + Acetoacetyl-CoA (R00238, EC 2.3.1.9). Catalysed by acetyl-CoA C-acetyltransferase: KP004_12955.
Fumarate <=> Succinate. Succinate + 2 Ferricytochrome c <=> Fumarate + 2 Ferrocytochrome c (R13137, EC 1.3.2.4). Catalysed by fumarate reductase (cytochrome): KP004_01890, KP004_19445.

This pathway is Carbon fixation pathways in prokaryotes - Geomonas oryzisoli.
KEGG pathway ger00720
Class: Metabolism > Energy metabolism

Carbon fixation is an important pathway for autotrophs living in various environments. Plants and cyanobacteria fix CO2 as organic compounds using solar energy mainly by the reductive pentose phosphate cycle (also called Calvin cycle, Calvin-Benson cycle, or Calvin-Benson-Bassham cycle). There are, at least, five additional carbon fixation pathways known to exist in autotrophic bacteria and archaea, which differ in reducing compounds, energy source, and oxygen sensitivity of enzymes. (i) The reductive citric acid cycle (Arnon-Buchanan cycle) is found in microaerophiles and anaerobes, such as green sulfur bacteria. In one complete turn of this cycle, four molecules of CO2 are fixed by the enzymes that are sensitive to oxygen, resulting in the production of one molecule of oxaloacetate, which is itself an intermediate of the cycle. (ii) The reductive acetyl-CoA pathway (Wood-Ljungdahl pathway) is found in strictly anaerobic bacteria and archaea (Proteobacteria, Planctomycetes, Spirochaetes, and Euryarchaeota), some of which are methane-forming. A bifunctional enzyme, carbon monoxide dehydrogenase/acetyl-CoA synthase, catalyzes the reactions from CO2 to CO and from CO2 to a methyl group, and then to generate acetyl-CoA. (iii) The 3-hydroxypropionate bicycle is found in some green non-sulphur bacteria of the family Chloroflexaceae. In one complete turn of this bicycle, three molecules of bicarbonate are converted into one molecule of pyruvate. In addition, this bicycle provides the secondary benefit of useful intermediates for biosynthesis: acetyl-CoA, glyoxylate, and succinyl-CoA. (iv) The hydroxypropionate-hydroxybutyrate cycle is found in aerobic Crenarchaeota, Acidianus, Metallosphaera, and Sulfolobales. Some of the intermediates and the carboxylation reactions are the same as in the 3-hydroxypropionate bicycle. One complete turn of this cycle generates two molecules of acetyl-CoA, one of which is reutilized in the the cycle and the other is removed for cell material biosynthesis. (v) The dicarboxylate-hydroxybutyrate cycle was named after its intermediates: succinate (a kind of dicarboxylate) and hydroxybutyrate. This cycle has been found only in Ignicoccus hospitals, a strictly anaerobic hyperthermophilic archaea. Recent genome study suggests that this cycle may exist in Desulfurococcales (to which Ignicoccus belongs) and Thermoproteales (a taxon close to the origin of archaea). The first half of the cycle, from acetyl-CoA to succinate-CoA, corresponds to the reductive citric acid cycle and the latter half of the cycle, from succinate-CoA to two molecules of acetyl-CoA, corresponds to the hydroxypropionate-hydroxybutyrate cycle.

## Modules complete in this genome
Phosphate acetyltransferase-acetate kinase pathway, acetyl-CoA => acetate (M00579)
